Organism: Oryza sativa japonica
Source: OryzaCyc PMN 17 (computationally predicted pathway/genome database)

Steps:
1. gibberellin A20 + dioxygen + Donor-H2 => gibberellin A5 + H2O + Acceptor (EC 1.14.11)
   enzyme: GA20 2,3-desaturase, encoded by GA3ox1 (Os05g0178100); evidence: PMID 11438692, 18173378. Note: GA3ox1 is a multifunctional protein involved in gibberellin metabolism in rice. It can act as a gibberellin 3β-hydroxylase (for example, by catalyzing the conversion of gibberellin A5 to gibberellin A3)), as a 2,3-desaturase (by catalzying the transformation of gibberellin A20 to gibberellin A5), and as a gibberellin 2β-hydroxylase by catalyzing the conversion of gibberellin A1 to gibberellin A8 in vitro [PMID 11438692]. It is a member of the 2-oxoglutarate-dependent dioxygenase family of proteins. GA3ox1 transcript levels are highest in unopened flowers [PMID 11438692].
2. gibberellin A5 + dioxygen + 2-oxoglutarate => gibberellin A6 + succinate + CO2 (EC 1.14.11)
   no enzyme is linked to this step in the database
3. gibberellin A5 + dioxygen + 2-oxoglutarate => gibberellin A3 + succinate + CO2 (EC 1.14.11)
   enzyme: GA5 3β-hydroxylase, encoded by GA3ox1 (Os05g0178100); evidence: PMID 11438692, 18173378. Note: GA3ox1 is a multifunctional protein involved in gibberellin metabolism in rice. It can act as a gibberellin 3β-hydroxylase (for example, by catalyzing the conversion of gibberellin A5 to gibberellin A3)), as a 2,3-desaturase (by catalzying the transformation of gibberellin A20 to gibberellin A5), and as a gibberellin 2β-hydroxylase by catalyzing the conversion of gibberellin A1 to gibberellin A8 in vitro [PMID 11438692]. It is a member of the 2-oxoglutarate-dependent dioxygenase family of proteins. GA3ox1 transcript levels are highest in unopened flowers [PMID 11438692].
   follows step 1

Genes (1): GA3ox1

Pathway name: gibberellin biosynthesis V

Identifier: PWY-7232
Pathway class: Gibberellin biosynthesis
Linked pathways: gibberellin A20 -> gibberellin biosynthesis III (early C-13 hydroxylation)
References: PMID 18173378, 11438692, 5638147, 12475622

Summary:
Supporting evidence for this pathway in Oryza sativa Japonica Group: Enzyme(s) that catalyzes one or more of the key reactions in this pathway were predicted in Oryza sativa Japonica Group. Summary from MetaCyc: At the time of this review, 136 fully characterized gibberellins (starting with GA1 [PMID 5638147]) have been identified in more than a hundred vascular plant species, seven bacteria and seven fungi [PMID 11986764]. Of these gibberellins only a few have biological activity. Many of the GAs identified early in the history of the discovery of these hormones are the ones which possess the highest biological activity. These include the three gibberellins mentioned in this pathway, GA3, GA5, and GA6, as well as GA1, GA4, and GA7. GA3 (gibberellic acid) has been identified in more than 40 plants and is the major GA in the fungus Gibberella fujikuroi. GA3 is used commercially to promote seed germination, stem elongation and fruit growth. In Lolium, GA5 and GA6 have been shown to enhance flowering, whilst GA1 and GA4 enhanced stem elongation [PMID 12475622]. GA1 is the most active GA for stem elongation in Zea mays and Pisum sativum, while GA4 is the most active GA in Cucurbitaceae and in Arabidopsis thaliana. Gibberellins are diterpenes which, in higher plants, are synthesized in the plastids from glyceraldehyde-3-phosphate and pyruvate via the isopentenyl diphosphate (IPP). They all have either 19 or 20 carbon units grouped into either four or five ring systems (see gibberellin A12 and gibberellin A9, respectively). The fifth ring is a lactone ring. GAs containing a tetracyclic ent-gibberellane structure (gibberellin A12) are called C20-GAs, whereas GAs containing a pentacyclic 20-nor-ent-gibberellane structure (gibberellin A9) are called C19-GAs. C20-GAs do not usually have biological activity but can be metabolized to active C19-GAs (note that not all C19-GAs are bioactive). Gibberellins are believed to be synthesized in young tissues of the shoot and also the developing seed. It is uncertain whether young root tissues also produce gibberellins. There is also some evidence that leaves may be the source of some biosynthesis.Active gibberellins show many physiological effects, each depending on the type of gibberellin present as well as the species of plant. Some of the physiological processes stimulated by gibberellins are: i) stimulation of stem elongation by stimulating cell division and elongation, ii) stimulation of bolting/flowering in response to long days, iii) interruption of seed dormancy in plants requiring stratification or light to induce germination, iv) stimulation of enzyme production (α-amylases) in germinating cereal grains for mobilization of seed reserves, v) induction of maleness in dioecious flowers (sex expression), vi) parthenocarpic (seedless) fruit development, and vii) delay of senescence in leaves and citrus fruits. Certain commercial chemicals which are used to stunt growth do so in part because they block the synthesis of gibberellins. Some of these chemicals are phosphon D, AMO-1618, cycocel, ancymidol and paclobutrazol (more inhibitors of GA biosynthesis can be found in ). During active growth, the plant will maintain gibberellin homeostasis by metabolizing most gibberellins by rapid hydroxylation to inactive conjugates. Active gibberellin A3 is degraded much slower which helps to explain the symptoms observed in the disease bakanae caused by the rice pathogen Gibberella fujikuroi. This pathogen produces large amounts of GA3 which it secretes. Inactive conjugates might be stored or translocated via the phloem and xylem before their release (activation) at the proper time and in the proper tissue. About This Pathway GA3, GA5, and GA6 appear to be derived from, GA20, a compound synthesized in the early 13-hydroxylation pathway. The presence of this pathway variant has been demonstrated in many species including maize, rice, pea and Arabidopsis thaliana [PMID 10557253, 11117879, 9154988, 7630935]. So far, however, there is no evidence that these gibberellins exist in Bryophyta or green algae [PMID 18930434], however there is evidence that gibberellins present in this pathway, including GA3, exist in ferns and gymnosperms [PMID 16736188].
